# Samba virus

Carbohydrate-active enzymes of this genome, by CAZy family (locus or protein name [GenBank protein]).
Taxonomy ID: 1461100
Lineage: Viruses; Varidnaviria; Bamfordvirae; Nucleocytoviricota; Megaviricetes; Imitervirales; Orthomivirineae; Mimiviridae; Megamimivirinae; Mimivirus; Mimivirus bradfordmassiliense; Acanthamoeba polyphaga mimivirus
GlycosylTransferases (GT) in 14 proteins; Carbohydrate-Binding Modules (CBM) in 2 proteins

GT2 (4): R135 [AHJ39923.1]; ORF (fragment) [AHJ39921.2]; ORF [AHJ39922.2]; ORF [AMK61778.1]
GT8 (2): R730 [AHJ40331.1]; ORF (fragment) [AHJ40331.2]
GT25 (3): R660 [AHJ40278.1]; procollagen-oxoglutarate 5-dioxygenase [AMK61817.1]; glycosyltransferase family 10 protein (fragment) [AHJ40278.2]
GT25+GT10 (1): R659 [AHJ40277.1]
GT32 (1): glycosyltransferase [AHJ40078.2]
GTnc (1): procollagen-oxoglutarate dioxygenase [AHJ40324.1]
GTnc+GTnc (1): L184 [AHJ39960.1]
CBM13 (2): L279 [AHJ40019.1]; β-type lectin protein [AHJ40019.2]